Protein sumoylation in Hirondellea gigas

Class: Protein modification. Proteins placed by automatic annotation (unreviewed entries).

Other members. Genes: A0A2P2HZ05, A0A2P2I3Y2, A0A6A7FYT9
